A KEGG organism pathway
Organism: Chryseobacterium gallinarum (Prokaryotes > Bacteria > Bacteroidota > Chryseobacterium)
Projected from a reference pathway through KEGG orthologs, so not all of it need apply to this organism.

[Genes]
- OK18_05340: DNA repair protein [K10979]
- OK18_00335: DNA ligase [K01971; EC 6.5.1.1]
- OK18_05350: ATP-dependent DNA ligase [K01971; EC 6.5.1.1]
- OK18_17065: DNA ligase [K01971; EC 6.5.1.1]

This pathway is Non-homologous end-joining - Chryseobacterium gallinarum.
KEGG pathway cgn03450
Class: Genetic Information Processing > Replication and repair
